L-histidine biosynthesis in Belliella buryatensis

Class: Amino-acid biosynthesis. Proteins placed by automatic annotation (unreviewed entries).

Sub-pathway: L-histidine from 5-phospho-alpha-D-ribose 1-diphosphate
Step 1 of 9: ATP phosphoribosyltransferase (EC 2.4.2.17). Genes: hisG (SAMN06295967_11194, A0A239F3J0)
  1-(5-phospho-beta-D-ribosyl)-ATP + diphosphate = 5-phospho-alpha-D-ribose 1-diphosphate + ATP [RHEA:18473]
Step 3 of 9: phosphoribosyl-AMP cyclohydrolase (EC 3.5.4.19); phosphoribosyl-ATP diphosphatase (EC 3.6.1.31). Genes: hisI (SAMN06295967_105129, A0A239CNQ6)
  1-(5-phospho-beta-D-ribosyl)-5'-AMP + H2O = 1-(5-phospho-beta-D-ribosyl)-5-[(5-phospho-beta-D-ribosylamino)methylideneamino]imidazole-4-carboxamide [RHEA:20049]
  1-(5-phospho-beta-D-ribosyl)-ATP + H2O = 1-(5-phospho-beta-D-ribosyl)-5'-AMP + diphosphate + H(+) [RHEA:22828]
Step 4 of 9: 1-(5-phosphoribosyl)-5-[(5-phosphoribosylamino)methylideneamino]imidazole-4-carboxamide isomerase (EC 5.3.1.16). Genes: hisA (SAMN06295967_105127, A0A239CM94), hisA (SAMN06295967_11373, A0A239FPQ3)
  1-(5-phospho-beta-D-ribosyl)-5-[(5-phospho-beta-D-ribosylamino)methylideneamino]imidazole-4-carboxamide = 5-[(5-phospho-1-deoxy-D-ribulos-1-ylimino)methylamino]-1-(5-phospho-beta-D-ribosyl)imidazole-4-carboxamide [RHEA:15469]
Step 5 of 9: imidazole glycerol-phosphate synthase (EC 4.3.2.10). Genes: hisF (SAMN06295967_105128, A0A239CN47)
  5-[(5-phospho-1-deoxy-D-ribulos-1-ylimino)methylamino]-1-(5-phospho-beta-D-ribosyl)imidazole-4-carboxamide + L-glutamine = D-erythro-1-(imidazol-4-yl)glycerol 3-phosphate + 5-amino-1-(5-phospho-beta-D-ribosyl)imidazole-4-carboxamide + L-glutamate + H(+) [RHEA:24793]
Step 5 of 9: imidazole glycerol-phosphate synthase (EC 4.3.2.10); glutaminase (EC 3.5.1.2). Genes: hisH (SAMN06295967_105126, A0A239CP26)
  5-[(5-phospho-1-deoxy-D-ribulos-1-ylimino)methylamino]-1-(5-phospho-beta-D-ribosyl)imidazole-4-carboxamide + L-glutamine = D-erythro-1-(imidazol-4-yl)glycerol 3-phosphate + 5-amino-1-(5-phospho-beta-D-ribosyl)imidazole-4-carboxamide + L-glutamate + H(+) [RHEA:24793]
  L-glutamine + H2O = L-glutamate + NH4(+) [RHEA:15889]
Step 6 of 9: imidazoleglycerol-phosphate dehydratase (EC 4.2.1.19); histidinol-phosphatase (EC 3.1.3.15). Genes: hisB (SAMN06295967_11197, A0A239F3J2)
  D-erythro-1-(imidazol-4-yl)glycerol 3-phosphate = 3-(imidazol-4-yl)-2-oxopropyl phosphate + H2O [RHEA:11040]
  L-histidinol phosphate + H2O = L-histidinol + phosphate [RHEA:14465]
Step 7 of 9: histidinol-phosphate transaminase (EC 2.6.1.9). Genes: hisC (SAMN06295967_11196, A0A239F348)
  L-histidinol phosphate + 2-oxoglutarate = 3-(imidazol-4-yl)-2-oxopropyl phosphate + L-glutamate [RHEA:23744]
Step 9 of 9: histidinol dehydrogenase (EC 1.1.1.23). Genes: hisD (SAMN06295967_11195, A0A239F4I6)
  L-histidinol + 2 NAD(+) + H2O = L-histidine + 2 NADH + 3 H(+) [RHEA:20641]
